Organism: Klebsiella pneumoniae subsp. ozaenae. Proteins placed by automatic annotation (unreviewed entries).

Other members. Genes: guaD_1 (NCTC5050_04282, A0A378B1Z1), guaD_2 (NCTC5050_04283, A0A378B4E7)

Pathway: guanine degradation (purine metabolism) in Klebsiella pneumoniae subsp. ozaenae.
